Fatty acid biosynthesis - Methanoregula boonei
KEGG pathway mbn00061
Organism: Methanoregula boonei (Prokaryotes > Archaea > Methanobacteriota > Methanoregula)
Derived from the reference map by orthology, which does not show that the pathway is active here.
Class: Metabolism > Lipid metabolism

Reactions:
Acetoacetyl-[acp] <=> (3R)-3-Hydroxybutanoyl-[acyl-carrier protein]. (3R)-3-Hydroxybutanoyl-[acyl-carrier protein] + NADP+ <=> Acetoacetyl-[acp] + NADPH + H+ (R04533, EC 1.1.1.100). Catalysed by 3-oxoacyl-[acyl-carrier protein] reductase: Mboo_1745.
3-Oxohexanoyl-[acp] <=> (3R)-3-Hydroxyhexanoyl-[acyl-carrier protein]. (3R)-3-Hydroxyhexanoyl-[acyl-carrier protein] + NADP+ <=> 3-Oxohexanoyl-[acp] + NADPH + H+ (R04953, EC 1.1.1.100). Catalysed by 3-oxoacyl-[acyl-carrier protein] reductase: Mboo_1745.
3-Oxooctanoyl-[acp] <=> (3R)-3-Hydroxyoctanoyl-[acyl-carrier protein]. (3R)-3-Hydroxyoctanoyl-[acyl-carrier protein] + NADP+ <=> 3-Oxooctanoyl-[acp] + NADPH + H+ (R04536, EC 1.1.1.100). Catalysed by 3-oxoacyl-[acyl-carrier protein] reductase: Mboo_1745.
3-Oxodecanoyl-[acp] <=> (3R)-3-Hydroxydecanoyl-[acyl-carrier protein]. (3R)-3-Hydroxydecanoyl-[acyl-carrier protein] + NADP+ <=> 3-Oxodecanoyl-[acp] + NADPH (R04534, EC 1.1.1.100). Catalysed by 3-oxoacyl-[acyl-carrier protein] reductase: Mboo_1745.
3-Oxododecanoyl-[acp] <=> (3R)-3-Hydroxydodecanoyl-[acyl-carrier protein]. (3R)-3-Hydroxydodecanoyl-[acyl-carrier protein] + NADP+ <=> 3-Oxododecanoyl-[acp] + NADPH + H+ (R04964, EC 1.1.1.100). Catalysed by 3-oxoacyl-[acyl-carrier protein] reductase: Mboo_1745.
3-Oxotetradecanoyl-[acp] <=> (3R)-3-Hydroxytetradecanoyl-[acyl-carrier protein]. (3R)-3-Hydroxytetradecanoyl-[acyl-carrier protein] + NADP+ <=> 3-Oxotetradecanoyl-[acp] + NADPH + H+ (R04566, EC 1.1.1.100). Catalysed by 3-oxoacyl-[acyl-carrier protein] reductase: Mboo_1745.
3-Oxohexadecanoyl-[acp] <=> (3R)-3-Hydroxypalmitoyl-[acyl-carrier protein]. (3R)-3-Hydroxypalmitoyl-[acyl-carrier protein] + NADP+ <=> 3-Oxohexadecanoyl-[acp] + NADPH + H+ (R04543, EC 1.1.1.100). Catalysed by 3-oxoacyl-[acyl-carrier protein] reductase: Mboo_1745.
Hexadecanoic acid => Palmitoyl-CoA. ATP + Hexadecanoic acid + CoA <=> AMP + Palmitoyl-CoA + Diphosphate (R01280, EC 6.2.1.3). Catalysed by long-chain-fatty-acid---CoA ligase: Mboo_0100, Mboo_1742.
3-Oxoacyl-[acyl-carrier protein] <=> (3R)-3-Hydroxyacyl-[acyl-carrier protein]. (3R)-3-Hydroxyacyl-[acyl-carrier protein] + NADP+ <=> 3-Oxoacyl-[acyl-carrier protein] + NADPH + H+ (R02767, EC 1.1.1.100). Catalysed by 3-oxoacyl-[acyl-carrier protein] reductase: Mboo_1745.
3-Oxostearoyl-[acp] <=> (3R)-3-Hydroxyoctadecanoyl-[acyl-carrier protein]. 3-Oxostearoyl-[acp] + NADPH + H+ <=> (3R)-3-Hydroxyoctadecanoyl-[acyl-carrier protein] + NADP+ (R07763, EC 1.1.1.100). Catalysed by 3-oxoacyl-[acyl-carrier protein] reductase: Mboo_1745.
Long-chain fatty acid => Long-chain acyl-CoA. ATP + Long-chain fatty acid + CoA <=> AMP + Diphosphate + Long-chain acyl-CoA (R00390, EC 6.2.1.3). Catalysed by long-chain-fatty-acid---CoA ligase: Mboo_0100, Mboo_1742.

Modules complete in this genome:
beta-Oxidation, acyl-CoA synthesis (M00086)
